# Vesicle trafficking > retrograde trafficking > Coat protein I (COPI) coatomer machinery > coat protein recruiting > ARF-GTPase activation > class IV ARF-GAP protein

Organism: Glycine max
Source: MapMan bin assignment (MapMan store resource 533)

Genes assigned to this bin (3):
- LOC100788316 (probable ADP-ribosylation factor GTPase-activating protein AGD14)
- LOC100794964 (probable ADP-ribosylation factor GTPase-activating protein AGD14)
- LOC100817495 (probable ADP-ribosylation factor GTPase-activating protein AGD14)

Identifier: 22.2.1.2.3.4
Parent bin: Vesicle trafficking > retrograde trafficking > Coat protein I (COPI) coatomer machinery > coat protein recruiting > ARF-GTPase activation
